A KEGG organism pathway
Organism: Physcomitrium patens (spreading earthmoss) (Eukaryotes > Plants > other Land plants > Mosses)
Genes are placed on KEGG's reference pathway by orthology. The organism may not use every step.

## Genes
  112273345: serine acetyltransferase 2-like isoform X1 [K00640; EC 2.3.1.30]
  112276138: serine acetyltransferase 5-like [K00640; EC 2.3.1.30]
  112276724: serine acetyltransferase 5-like [K00640; EC 2.3.1.30]
  112285985: serine acetyltransferase 5-like [K00640; EC 2.3.1.30]

The pathway described above: Exopolysaccharide biosynthesis - Physcomitrium patens (spreading earthmoss)
KEGG pathway ppp00543
Class: Metabolism > Glycan biosynthesis and metabolism
